Pathway: Mannose type O-glycan biosynthesis - Athene noctua (little owl)
KEGG pathway anoc00515
Organism: Athene noctua (little owl) (Eukaryotes > Animals > Birds > Strigiformes)
Genes are placed on KEGG's reference pathway by orthology. The organism may not use every step.
Only part of this genome's gene assignments is listed here.
Class: Metabolism > Glycan biosynthesis and metabolism

## O-glycan biosynthesis, mannose type (core M3) (module M00872, partly present)
Step 1: Dolichyl phosphate D-mannose + [Protein]-L-serine => (Man)1 (Ser/Thr)1. Dolichyl phosphate D-mannose + [Protein]-L-serine <=> Dolichyl phosphate + G13027 (R07620, EC 2.4.1.109). Catalysed by dolichyl-phosphate-mannose-protein mannosyltransferase: POMT2 (141962220), POMT1 (141968562).
Step 2: (Man)1 (Ser/Thr)1 => (GlcNAc)1 (Man)1 (Ser/Thr)1. UDP-N-acetyl-D-glucosamine + G13027 <=> UDP + G13087 (R11407, EC 2.4.1.312). Catalysed by protein O-mannose beta-1,4-N-acetylglucosaminyltransferase: POMGNT2 (141958087).
Step 3: (GlcNAc)1 (Man)1 (Ser/Thr)1 => O-mannose core M3. G13087 + UDP-N-acetyl-D-galactosamine <=> O-mannose core M3 + UDP (R12292, EC 2.4.1.313). Catalysed by beta-1,3-N-acetylgalactosaminyltransferase 2: B3GALNT2 (141956321).
Step 4: O-mannose core M3 => Phospho-core M3. O-mannose core M3 + ATP <=> Phospho-core M3 + ADP (R12293, EC 2.7.1.183). Catalysed by glycoprotein-mannosyl O6-kinase: POMK (141960267).
Step 5: New starting compound: CTP + D-Ribitol 5-phosphate => CDP-ribitol. Reaction R02921.
Step 6: CDP-ribitol + Phospho-core M3 => (GalNAc)1 (GlcNAc)1 (Man)1 (Rib-ol)1 (P)2 (Ser/Thr)1. Phospho-core M3 + CDP-ribitol <=> G13093 + CMP (R12294, EC 2.7.8.-). Catalysed by fukutin: FKTN (141973105).
Step 7: (GalNAc)1 (GlcNAc)1 (Man)1 (Rib-ol)1 (P)2 (Ser/Thr)1 => (GalNAc)1 (GlcNAc)1 (Man)1 (Rib-ol)2 (P)3 (Ser/Thr)1. Reaction R12295.
Step 8: (GalNAc)1 (GlcNAc)1 (Man)1 (Rib-ol)2 (P)3 (Ser/Thr)1 => (GalNAc)1 (GlcNAc)1 (Man)1 (Rib-ol)2 (Xyl)1 (P)3 (Ser/Thr)1. Reaction R12244.
Step 9: (GalNAc)1 (GlcNAc)1 (Man)1 (Rib-ol)2 (Xyl)1 (P)3 (Ser/Thr)1 => (GalNAc)1 (GlcA)1 (GlcNAc)1 (Man)1 (Rib-ol)2 (Xyl)1 (P)3 (Ser/Thr)1. Reaction R12296.
Step 10: (GalNAc)1 (GlcA)1 (GlcNAc)1 (Man)1 (Rib-ol)2 (Xyl)1 (P)3 (Ser/Thr)1 => (GalNAc)1 (GlcA)1 (GlcNAc)1 (Man)1 (Rib-ol)2 (Xyl)2 (P)3 (Ser/Thr)1. G13096 + UDP-D-xylose <=> G13097 + UDP (R12297, EC 2.4.2.-). Catalysed by glycosyltransferase-like protein LARGE: LARGE1 (141959046), LARGE2 (141962023).
Step 11: (GalNAc)1 (GlcA)1 (GlcNAc)1 (Man)1 (Rib-ol)2 (Xyl)2 (P)3 (Ser/Thr)1 => (GalNAc)1 (GlcA)2 (GlcNAc)1 (Man)1 (Rib-ol)2 (Xyl)2 (P)3 (Ser/Thr)1. G13097 + UDP-D-glucuronate <=> G13098 + UDP (R12298, EC 2.4.1.-). Catalysed by glycosyltransferase-like protein LARGE: LARGE1, LARGE2.

## Further reactions
  (Man)1 (Ser/Thr)1 => (GlcNAc)1 (Man)1 (Ser/Thr)1. UDP-N-acetyl-D-glucosamine + G13027 <=> UDP + G13026 (R07619, EC 2.4.1.-). Catalysed by beta-1,2-N-acetylglucosaminyltransferase: POMGNT1 (141960590).
  (GlcNAc)1 (Man)1 (Ser/Thr)1 => (GlcNAc)2 (Man)1 (Ser/Thr)1. UDP-N-acetyl-D-glucosamine + G13026 <=> UDP + G13028 (R07621, EC 2.4.1.-). Catalysed by mannosyl alpha-1,6-glycoprotein beta-1,6-N-acetyl-glucosaminyltransferase, isozyme B: MGAT5B (141967716).

## Other genes on the map
  ST3GAL3 (141960622): N-acetyllactosaminide alpha-2,3-sialyltransferase (sialyltransferase 6) [K00781; EC 2.4.3.6]
  FUT9 (141956074): 4-galactosyl-N-acetylglucosaminide 3-alpha-L-fucosyltransferase [K03663; EC 2.4.1.152]
  B4GALT1 (141973607): beta-1,4-galactosyltransferase 1 [K07966; EC 2.4.1.22, 2.4.1.90, 2.4.1.38, 2.4.1.-]
  B4GALT2 (141960617): beta-1,4-galactosyltransferase 2 [K07967; EC 2.4.1.22, 2.4.1.90, 2.4.1.38, 2.4.1.-]
  141970930: beta-1,4-galactosyltransferase 3 [K07968; EC 2.4.1.90, 2.4.1.38, 2.4.1.-]
  B4GALT3 (141971574): beta-1,4-galactosyltransferase 3 [K07968; EC 2.4.1.90, 2.4.1.38, 2.4.1.-]
  B3GAT2 (141956007): galactosylgalactosylxylosylprotein 3-beta-glucuronosyltransferase 2 [K10157; EC 2.4.1.135]
